MapMan bin: Amino acid metabolism > amino acid racemization > PLP-dependent serine racemase
Species: Triticum turgidum
Database: MapMan bin assignment (PLAZA 5.0)
Identifier: 4.3.1
Parent bin: Amino acid metabolism > amino acid racemization

Genes assigned to this bin (2):
- TRITD2Av1G242050
- TRITD2Bv1G202840
